MapMan bin: RNA biosynthesis > transcriptional regulation > AHL transcription factor superfamily > clade-A transcription factor (AHL)
Species: Allium sativum
Database: MapMan bin assignment (PLAZA 5.0)
Identifier: 15.5.8.1
Parent bin: RNA biosynthesis > transcriptional regulation > AHL transcription factor superfamily

Genes assigned to this bin (7):
- Asa0G00362
- Asa6G05471
- Asa7G03411
- Asa4G00078
- Asa4G02162
- Asa8G05066
- Asa1G02047
